# VCAM1
Organism: Bos taurus

Receptors in cell-cell communication lists:
1. ITGA4: listed by ConnectomeDB2025; inferred from the human pair; PMID 11751331, 29789438, 9235944
2. ITGA9: listed by ConnectomeDB2025; inferred from the human pair; PMID 10209034
3. ITGAD: listed by ConnectomeDB2025; inferred from the human pair; PMID 10438935
4. ITGB1 (Integrin beta-1): listed by ConnectomeDB2025; inferred from the human pair; PMID 11751331, 1689216, 9235944
5. ITGB2 (Integrin beta-2): listed by ConnectomeDB2025; inferred from the human pair; PMID 10438935
6. ITGB7: listed by ConnectomeDB2025; inferred from the human pair; PMID 12682249, 29789438, 7687523